A KEGG organism pathway
Organism: Zonotrichia albicollis (white-throated sparrow) (Eukaryotes > Animals > Birds > Passeriformes)
Genes are placed on KEGG's reference pathway by orthology. The organism may not use every step.

## Reactions
* beta-Carotene => Retinal. beta-Carotene + Oxygen <=> 2 Retinal (R00032, EC 1.13.11.63). Catalysed by beta-carotene 15,15'-dioxygenase: BCO1 (102064471).
* Retinal => Retinoate. Retinal + NAD+ + H2O <=> Retinoate + NADH + H+ (R02123, EC 1.2.1.36). Catalysed by retinal dehydrogenase: ALDH1A2 (102062950), ALDH1A1 (102073126), ALDH1A3 (102071162).
* Retinoate => all-trans-Retinoyl-beta-glucuronide. Retinoate + UDP-glucuronate <=> all-trans-Retinoyl-beta-glucuronide + UDP (R02902, EC 2.4.1.17). Catalysed by glucuronosyltransferase: 102061482, 102073677, 102073846, 102074020, 102074190, 102063269.
* Retinoate => all-trans-18-Hydroxyretinoic acid. Retinoate + [Reduced NADPH---hemoprotein reductase] + Oxygen <=> all-trans-18-Hydroxyretinoic acid + [Oxidized NADPH---hemoprotein reductase] + H2O (R08390, EC 1.14.14.1, 1.14.14.-). Catalysed by cytochrome P450 family 2 subfamily C: 102073503, 102067353, 102074741; cytochrome P450 family 3 subfamily A: 102065830, 102061839; cytochrome P450 family 26 subfamily A: CYP26A1 (106630616); cytochrome P450 family 26 subfamily B: CYP26B1 (102072855); cytochrome P450 family 26 subfamily C: CYP26C1 (102067237).
* Retinoate => all-trans-5,6-Epoxyretinoic acid. Retinoate + NADPH + H+ + Oxygen <=> all-trans-5,6-Epoxyretinoic acid + NADP+ + H2O (R08391, EC 1.14.14.1). Catalysed by cytochrome P450 family 3 subfamily A: 102065830, 102061839.
* Retinoate => all-trans-4-Hydroxyretinoic acid. Retinoate + [Reduced NADPH---hemoprotein reductase] + Oxygen <=> all-trans-4-Hydroxyretinoic acid + [Oxidized NADPH---hemoprotein reductase] + H2O (R08392, EC 1.14.14.1, 1.14.14.-). Catalysed by cytochrome P450 family 2 subfamily C: 102073503, 102067353, 102074741; cytochrome P450 family 2 subfamily W1: 102061146; cytochrome P450 family 3 subfamily A: 102065830, 102061839; cytochrome P450 family 26 subfamily A: CYP26A1; cytochrome P450 family 26 subfamily B: CYP26B1; cytochrome P450 family 26 subfamily C: CYP26C1.
* Retinal => Retinoate. Retinal + Oxygen + H2O <=> Retinoate + Hydrogen peroxide (R02125, EC 1.2.3.1). Catalysed by aldehyde oxidase: AOX1 (102060431).
* 11-cis-Retinal <=> 11-cis-Retinol. 11-cis-Retinol + NAD+ <=> 11-cis-Retinal + NADH + H+ (R03048, EC 1.1.1.-). Catalysed by retinol dehydrogenase 10: RDH10 (102061869).
* 11-cis-Retinol => 11-cis-Retinyl palmitate. Palmitoylphosphatidylcholine + 11-cis-Retinol <=> 11-cis-Retinyl palmitate + 2-Acyl-sn-glycero-3-phosphocholine (R08389, EC 2.3.1.135). Catalysed by phosphatidylcholine-retinol O-acyltransferase: LRAT (102061781).
* 11-cis-Retinal <=> 11-cis-Retinol. 11-cis-Retinol + NADP+ <=> 11-cis-Retinal + NADPH + H+ (R08380, EC 1.1.1.-). Catalysed by retinol dehydrogenase 10: RDH10.
* 9-cis-Retinal => 9-cis-Retinoic acid. 9-cis-Retinal + Oxygen + H2O <=> 9-cis-Retinoic acid + Hydrogen peroxide (R08384, EC 1.2.3.1). Catalysed by aldehyde oxidase: AOX1.
* 9-cis-Retinal => 9-cis-Retinoic acid. 9-cis-Retinal + NAD+ + H2O <=> 9-cis-Retinoic acid + NADH + H+ (R08385, EC 1.2.1.36). Catalysed by retinal dehydrogenase: ALDH1A2, ALDH1A1, ALDH1A3.
* 9-cis-Retinol <=> 9-cis-Retinal. 9-cis-Retinol + NADP+ <=> 9-cis-Retinal + NADPH + H+ (R08383, EC 1.1.1.-). Catalysed by retinol dehydrogenase 12: 102074023.
* Retinol <=> Retinal. Retinol + NAD+ <=> Retinal + NADH + H+ (R02124, EC 1.1.1.1, 1.1.1.105). Catalysed by S-(hydroxymethyl)glutathione dehydrogenase / alcohol dehydrogenase: 102072465; retinol dehydrogenase 16: 102063703; alcohol dehydrogenase 1/7: 102062647, 102072647, 102073003; all-trans-retinol dehydrogenase (NAD+): SDR16C5 (102072226), 102072391.
* Retinyl ester => Retinol. Retinyl palmitate + H2O <=> Retinol + Hexadecanoic acid (R02368, EC 3.1.1.-). Catalysed by patatin-like phospholipase domain-containing protein 4: PNPLA4 (102074351).
* Retinol => all-trans-13,14-Dihydroretinol. all-trans-13,14-Dihydroretinol + Acceptor <=> Retinol + Reduced acceptor (R07163, EC 1.3.99.23). Catalysed by all-trans-retinol 13,14-reductase: RETSAT (106630056).
* Retinol <=> Retinal. Retinol + NADP+ <=> Retinal + NADPH + H+ (R08379, EC 1.1.1.300, 1.1.1.-). Catalysed by short-chain dehydrogenase/reductase 3: DHRS3 (102072789); retinol dehydrogenase 8: 102067689, 102074391; retinol dehydrogenase 10: RDH10; retinol dehydrogenase 12: 102074023.
* Retinol => Retinyl ester. Phosphatidylcholine + Retinol <=> 2-Acyl-sn-glycero-3-phosphocholine + Retinyl ester (R08387, EC 2.3.1.135). Catalysed by phosphatidylcholine-retinol O-acyltransferase: LRAT.
* Retinyl ester => 11-cis-Retinol. Retinyl ester + H2O <=> 11-cis-Retinol + Fatty acid (R08388, EC 3.1.1.64). Catalysed by retinoid isomerohydrolase / lutein isomerase: RPE65 (102063920).
* Retinol => all-trans-3,4-Didehydroretinol. Retinol + 2 Reduced adrenal ferredoxin + 2 H+ + Oxygen <=> all-trans-3,4-Didehydroretinol + 2 Oxidized adrenal ferredoxin + 2 H2O (R11952, EC 1.14.19.53). Catalysed by all-trans-retinol 3,4-desaturase: CYP27C1 (102061648).

Name of this pathway: Retinol metabolism - Zonotrichia albicollis (white-throated sparrow)
KEGG pathway zab00830
Class: Metabolism > Metabolism of cofactors and vitamins
